One subsystem of Gut microbiome atlas model msp_1361, a genome-scale metabolic model of unclassified Porphyromonas (metagenomic species pangenome msp_1361): 3 reactions.
The model file names no subsystems; reactions are grouped by the subsystem or pathway that their identifiers have in BiGG, VMH, KEGG or MetaCyc, so a group may be only a fragment of its pathway.

- 2 NADPH + 2 H+ + Trinitrotoluene -> H2O + 2 NADP + 4-Hydroxylamino-2,6-dinitrotoluene in the cytosol. rxn07804 (EC 1.-.-.-), no gene assigned.
- 2 NADH + 2 H+ + Trinitrotoluene -> H2O + 2 NAD + 4-Hydroxylamino-2,6-dinitrotoluene in the cytosol. rxn07807 (EC 1.-.-.-), no gene assigned.
- 2 NADH + 2 H+ + Trinitrotoluene <-> H2O + 2 NAD + 2-Hydroxylamino-4,6-dinitrotoluene in the cytosol. rxn07832 (EC 1.-.-.-), no gene assigned.

Subsystem: Nitrotoluene degradation